MapMan bin: DNA damage response > DNA repair polymerase activities > DNA polymerase theta (TEB)
Species: Spirodela polyrhiza
Database: MapMan bin assignment (MapMan store resource 545)
Identifier: 14.2.2
Parent bin: DNA damage response > DNA repair polymerase activities

Genes assigned to this bin (1):
- spipo8g0043500
